Organism: Streptococcus troglodytae. Proteins placed by automatic annotation (unreviewed entries).

Other members. Genes: lspA (SRT_12920, A0A1L7LK25)

Pathway: lipoprotein biosynthesis (signal peptide cleavage) (protein modification) in Streptococcus troglodytae.
